Organism: Thalassorhabdomicrobium marinisediminis. Proteins placed by automatic annotation (unreviewed entries).

Sub-pathway: UDP-N-acetyl-alpha-D-glucosamine from N-acetyl-alpha-D-glucosamine 1-phosphate
Step 1 of 1: UDP-N-acetylglucosamine diphosphorylase (EC 2.7.7.23); glucosamine-1-phosphate N-acetyltransferase (EC 2.3.1.157). Genes: glmU (DC363_00125, A0A2T7G0J8)
  N-acetyl-alpha-D-glucosamine 1-phosphate + UTP + H(+) = UDP-N-acetyl-alpha-D-glucosamine + diphosphate [RHEA:13509]
  alpha-D-glucosamine 1-phosphate + acetyl-CoA = N-acetyl-alpha-D-glucosamine 1-phosphate + CoA + H(+) [RHEA:13725]

Pathway: UDP-N-acetyl-alpha-D-glucosamine biosynthesis (nucleotide-sugar biosynthesis) in Thalassorhabdomicrobium marinisediminis.
